Organism: Avicennia marina
Source: MapMan bin assignment (PLAZA 5.0)

Component (1):
MSTRG.12361

Component (2):
MSTRG.370, MSTRG.8149

Component HOS15 (1):
MSTRG.25062

MapMan bin: Chromatin organisation > post-translational histone modification > histone deacetylation > HD1 histone deacetylase family > class-I histone deacetylase activities > HDA9-PWR deacetylation complex
Identifier: 12.3.2.1.1.1
Parent bin: Chromatin organisation > post-translational histone modification > histone deacetylation > HD1 histone deacetylase family > class-I histone deacetylase activities
Child terms with annotated genes: Chromatin organisation > post-translational histone modification > histone deacetylation > HD1 histone deacetylase family > class-I histone deacetylase activities > HDA9-PWR deacetylation complex > deacetylase component HDA9 (1); Chromatin organisation > post-translational histone modification > histone deacetylation > HD1 histone deacetylase family > class-I histone deacetylase activities > HDA9-PWR deacetylation complex > component PWR (2); Chromatin organisation > post-translational histone modification > histone deacetylation > HD1 histone deacetylase family > class-I histone deacetylase activities > HDA9-PWR deacetylation complex > component HOS15 (1)
